A KEGG organism pathway
Organism: Aphelocoma coerulescens (scrub jay) (Eukaryotes > Animals > Birds > Passeriformes)
Derived from the reference map by orthology, which does not show that the pathway is active here.
Only part of this genome's gene assignments is listed here.

## Genes
- POLE3 (138119761): DNA polymerase epsilon subunit 3 [K02326; EC 2.7.7.7]
- RUVBL1 (138117514): RuvB-like protein 1 [K04499; EC 5.6.2.4]
- UCHL5 (138113713): ubiquitin carboxyl-terminal hydrolase L5 [K05610; EC 3.4.19.12]
- 138116217: actin beta/gamma 1 [K05692]
- ACTB (138118495): actin beta/gamma 1 [K05692]
- ACTG1 (138119975): actin beta/gamma 1 [K05692]
- HDAC2 (138108376): histone deacetylase 1/2 [K06067; EC 3.5.1.98]
- HDAC1 (138121909): histone deacetylase 1/2 [K06067; EC 3.5.1.98]
- TRRAP (138118975): transformation/transcription domain-associated protein [K08874]
- YY1 (138111839): transcription factor YY [K09201]
- RBBP4 (138121840): histone-binding protein RBBP4 [K10752]
- 138103395: histone H2A-IV [K11251]
- 138121699: histone H2A.V isoform X1 [K11251]
- KAT5 (138100391): histone acetyltransferase HTATIP [K11304; EC 2.3.1.48]
- EP400 (138119384): E1A-binding protein p400 [K11320; EC 5.6.2.-]
- BRD8 (138117886): bromodomain-containing protein 8 [K11321]
- EPC1 (138106249): enhancer of polycomb-like protein [K11322]
- EPC2 (138113234): enhancer of polycomb-like protein [K11322]
- DMAP1 (138114088): DNA methyltransferase 1-associated protein 1 [K11324]
- RUVBL2 (138101075): RuvB-like protein 2 [K11338; EC 5.6.2.3]
- MORF4L1 (138116408): mortality factor 4-like protein 1 [K11339]
- ACTL6A (138114739): actin-like protein 6A [K11340]
- YEATS4 (138101017): YEATS domain-containing protein 4 [K11341]
- MRGBP (138121110): MRG-binding protein [K11343]
- MEAF6 (138121856): chromatin modification-related protein EAF6 [K11344]
- 138102217: methyl-CpG-binding domain protein 2 [K11590]
- SMARCA4 (138100150): SWI/SNF-related matrix-associated actin-dependent regulator of chromatin subfamily A member 2/4 [K11647; EC 5.6.2.-]
- SMARCA2 (138103517): SWI/SNF-related matrix-associated actin-dependent regulator of chromatin subfamily A member 2/4 [K11647; EC 5.6.2.-]
- SMARCB1 (138119143): SWI/SNF-related matrix-associated actin-dependent regulator of chromatin subfamily B member 1 [K11648]
- SMARCC2 (138099904): SWI/SNF-related matrix-associated actin-dependent regulator of chromatin subfamily C [K11649]
- SMARCC1 (138106103): SWI/SNF-related matrix-associated actin-dependent regulator of chromatin subfamily C [K11649]
- SMARCD2 (138099309): SWI/SNF-related matrix-associated actin-dependent regulator of chromatin subfamily D [K11650]
- SMARCD1 (138100016): SWI/SNF-related matrix-associated actin-dependent regulator of chromatin subfamily D [K11650]
- SMARCD3 (138106083): SWI/SNF-related matrix-associated actin-dependent regulator of chromatin subfamily D [K11650]
- SMARCE1 (138099489): SWI/SNF-related matrix-associated actin-dependent regulator of chromatin subfamily E member 1 [K11651]
- ACTL6B (138101117): actin-like protein 6B [K11652]
- ARID1A (138098155): AT-rich interactive domain-containing protein 1 [K11653]
- ARID1B (138108238): AT-rich interactive domain-containing protein 1 [K11653]
- SMARCA5 (138109416): SWI/SNF-related matrix-associated actin-dependent regulator of chromatin subfamily A member 5 [K11654; EC 5.6.2.-]
- BAZ1A (138111652): bromodomain adjacent to zinc finger domain protein 1A [K11655]
- CHRAC1 (138105495): chromatin accessibility complex protein 1 [K11656]
- RSF1 (138111179): remodeling and spacing factor 1 [K11657]
- BAZ1B (138120725): bromodomain adjacent to zinc finger domain protein 1B [K11658]
- RBBP7 (138104127): histone-binding protein RBBP7 [K11659]
- MTA2 (138100273): metastasis-associated protein MTA [K11660]
- 138102270: metastasis-associated protein MTA [K11660]
- MTA3 (138107877): metastasis-associated protein MTA [K11660]
- MTA1 (138113736): metastasis-associated protein MTA [K11660]
- ACTR6 (138102966): actin-related protein 6 [K11662]
- INO80 (138111484): chromatin-remodeling ATPase INO80 [K11665; EC 5.6.2.-]
- INO80C (138104871): INO80 complex subunit C [K11667]
- INO80D (138113654): INO80 complex subunit D [K11668]
- NFRKB (138098247): nuclear factor related to kappa-B-binding protein [K11671]
- ACTR5 (138121084): actin-related protein 5 [K11672]
- ACTR8 (138117350): actin-related protein 8 [K11673]
- SMARCA1 (138110450): SWI/SNF-related matrix-associated actin-dependent regulator of chromatin subfamily A member 1 [K11727; EC 5.6.2.-]
- PBRM1 (138117813): protein polybromo-1 [K11757]
- ARID2 (138100176): AT-rich interactive domain-containing protein 2 [K11765]
- DPF2 (138100388): zinc finger protein ubi-d4 [K13196]
- BAZ2A (138100043): bromodomain adjacent to zinc finger domain protein 2A [K15224]
- SS18 (138105055): protein SSXT [K15623]
- SS18L1 (138120912): protein SSXT [K15623]
- BRD9 (138106742): bromodomain-containing protein 9 [K22184]
- PHF10 (138108078): BRG1-associated factor 45A [K22197]
- 138101274: LOW QUALITY PROTEIN: zinc finger protein neuro-d4-like [K22198]
- GATAD2B (138098582): transcriptional repressor p66 [K23194]
- GATAD2A (138099552): transcriptional repressor p66 [K23194]
- PHF6 (138110383): PHD finger protein 6 [K23310]
- 138113286: B-cell CLL/lymphoma 7 protein [K25605]
- BCL7A (138119230): B-cell CLL/lymphoma 7 protein [K25605]
- BCL7B (138120647): B-cell CLL/lymphoma 7 protein [K25605]
- BICRA (138100489): BRD4-interacting chromatin-remodeling complex-associated protein [K25612]
- CECR2 (138104401): cat eye syndrome critical region protein 2 [K25830]
- CDK2AP1 (138119277): cyclin-dependent kinase 2-associated protein 1 [K26454]

Name of this pathway: ATP-dependent chromatin remodeling - Aphelocoma coerulescens (scrub jay)
KEGG pathway acoe03082
Class: Genetic Information Processing > Chromosome
